AGORA2 Brevibacterium massiliense 5401308: Beta-alanine metabolism
Organism: Brevibacterium massiliense 5401308
5 reactions and 5 genes.

- 3-hydroxypropanoyl-CoA(4-) + H2O => 3-hydroxypropionate + CoA + H+ in the cytosol. 3-Hydroxyisobutyryl-Coenzyme A Hydrolase (EC 3.1.2.4), encoded by g.25151.CDS.1997. MetaNetX MNXR160.
- 4-Aminobutanal + H2O + NAD+ => 4-Aminobutanoate + 2 H+ + NADH in the cytosol. Aminobutyraldehyde Dehydrogenase (EC 1.2.1.-, 1.2.1.19, 1.2.1.3), encoded by (g.25151.CDS.804 or g.25151.CDS.1975) or g.25151.CDS.508. Rhea 19108; KEGG R02549; MetaNetX MNXR95191.
- 4-Aminobutanal + H2O + NADP+ <=> 4-Aminobutanoate + 2 H+ + NADPH in the cytosol. 4-Aminobutyraldehyde:nad[c]+ oxidoreductase (EC 1.2.1.3), encoded by g.25151.CDS.1975 or g.25151.CDS.804. MetaNetX MNXR14923.
- beta-Aminopropion aldehyde + H2O + NAD+ => beta-alanine + 2 H+ + NADH in the cytosol. Beta-Aminopropion Aldehyde:NAD+ Oxidoreductase, encoded by g.25151.CDS.804 or g.25151.CDS.1975. MetaNetX MNXR95891.
- beta-alanine + Pyruvate <=> L-alanine + 3-oxopropanoate in the cytosol. B-alanine-pyruvate aminotransferase (EC 2.6.1.18), encoded by g.25151.CDS.13. MetaNetX MNXR738.